Organism: Amycolatopsis australiensis. Proteins placed by automatic annotation (unreviewed entries).

Other members. Genes: SAMN04489730_4128 (A0A1K1RX66), SAMN04489730_5246 (A0A1K1SBC0)

Pathway: phospholipid metabolism (lipid metabolism) in Amycolatopsis australiensis.
